S-adenosyl-L-methionine biosynthesis in Allorhodopirellula solitaria

Class: Amino-acid biosynthesis. Proteins placed by automatic annotation (unreviewed entries).

Sub-pathway: S-adenosyl-L-methionine from L-methionine
Step 1 of 1: methionine adenosyltransferase (EC 2.5.1.6). Genes: metK (CA85_13390, A0A5C5YD50)
  L-methionine + ATP + H2O = S-adenosyl-L-methionine + phosphate + diphosphate [RHEA:21080]
